Urate degradation in Actinocatenispora rupis

Class: Purine metabolism. Proteins placed by automatic annotation (unreviewed entries).

Sub-pathway: (S)-allantoin from urate
Step 1 of 3: factor independent urate hydroxylase (EC 1.7.3.3). Genes: Aru02nite_19180 (A0A8J3N966)
  urate + O2 + H2O = 5-hydroxyisourate + H2O2 [RHEA:21368]
